# GTPase KRas (Kras, UniProt P08643)

Organism: Mus musculus

## Function
Ras proteins bind GDP/GTP and possess intrinsic GTPase activity (By similarity). Plays an important role in the regulation of cell proliferation (PubMed:6474169, PubMed:1352876). Plays a role in promoting oncogenic events by inducing transcriptional silencing of tumor suppressor genes (TSGs) in colorectal cancer (CRC) cells in a ZNF304-dependent manner (By similarity).

## Reactions it takes part in
Son of sevenless homolog 1 => GTPase NRas + GTPase KRas + GTPase HRas
GTPase NRas + GTPase HRas + GTPase KRas => RAF proto-oncogene serine/threonine-protein kinase